Organism: Tepidibacillus fermentans. Proteins placed by automatic annotation (unreviewed entries).

Member: N-acetylmuramic acid 6-phosphate etherase (EC 4.2.1.126). Genes: murQ (EDD72_1053, A0A4R3KJ29)
  N-acetyl-D-muramate 6-phosphate + H2O = N-acetyl-D-glucosamine 6-phosphate + (R)-lactate [RHEA:26410]

Pathway: N-acetylmuramate degradation (amino-sugar metabolism) in Tepidibacillus fermentans.
